FMN biosynthesis in Dyella choica

Class: Cofactor biosynthesis. Proteins placed by automatic annotation (unreviewed entries).

Sub-pathway: FMN from riboflavin (ATP route)
Step 1 of 1: riboflavin kinase (EC 2.7.1.26); FAD synthase (EC 2.7.7.2). Genes: EKH80_01155 (A0A3S0PRI0)
  riboflavin + ATP = FMN + ADP + H(+) [RHEA:14357]
  FMN + ATP + H(+) = FAD + diphosphate [RHEA:17237]
